Myo-inositol biosynthesis in Lipomyces starkeyi NRRL Y-11557

Class: Polyol metabolism. Proteins placed by automatic annotation (unreviewed entries).

Sub-pathway: myo-inositol from D-glucose 6-phosphate
Step 1 of 2: inositol-3-phosphate synthase (EC 5.5.1.4). Genes: LIPSTDRAFT_335824 (A0A1E3PTZ5), LIPSTDRAFT_68914 (A0A1E3QBC3)
  D-glucose 6-phosphate = 1D-myo-inositol 3-phosphate [RHEA:10716]
Step 2 of 2: inositol-phosphate phosphatase (EC 3.1.3.25). Genes: LIPSTDRAFT_3290 (A0A1E3Q713)
  a myo-inositol phosphate + H2O = myo-inositol + phosphate [RHEA:24056]
